Clusters of the STRING functional association network
Organism: Segatella copri DSM 18205

Mixed, incl. DNA modification, and RecG, C-terminal domain superfamily: EFB36298.1, EFB35917.1, EFB35932.1, EFB35988.1, EFB36027.1, EFB35867.1, EFB35868.1, EFB35869.1, hsdR, EFB35554.1, EFB35555.1, EFB35010.1, EFB35011.1, EFB34844.1, EFB34826.1, EFB34827.1, EFB34828.1, EFB34829.1, EFB34830.1, EFB34831.1, EFB34832.1, EFB34833.1, EFB34699.1, EFB34344.1, EFB34345.1, EFB34290.1, EFB33941.1, EFB33942.1, EFB33943.1
Mixed, incl. Type I restriction modification DNA specificity domain, and RecG, C-terminal domain superfamily: EFB36298.1, EFB35932.1, EFB35988.1, EFB36027.1, EFB35867.1, EFB35868.1, EFB35869.1, hsdR, EFB35554.1, EFB35555.1, EFB34844.1, EFB34826.1, EFB34827.1, EFB34828.1, EFB34829.1, EFB34830.1, EFB34831.1, EFB34832.1, EFB34833.1, EFB34699.1, EFB34344.1, EFB34345.1, EFB34290.1
Mixed, incl. Type I restriction modification DNA specificity domain, and HsdM N-terminal domain: EFB36027.1, EFB35867.1, EFB35868.1, EFB35869.1, hsdR, EFB35554.1, EFB35555.1, EFB34844.1, EFB34826.1, EFB34827.1, EFB34828.1, EFB34829.1, EFB34830.1, EFB34831.1, EFB34832.1, EFB34833.1, EFB34290.1
Mixed, incl. HsdM N-terminal domain, and Restriction endonuclease, type I, HsdR, N-terminal: EFB34827.1, EFB34828.1, EFB34829.1, EFB34830.1, EFB34831.1
N-6 DNA Methylase, and SWI2/SNF2 ATPase: EFB35867.1, EFB35868.1, EFB35869.1, hsdR, EFB34290.1
RecG, C-terminal domain superfamily: EFB36298.1, EFB35932.1, EFB35988.1, EFB34699.1, EFB34344.1, EFB34345.1
Mixed, incl. Putative TM nitroreductase, and MmeI-like, DNA-methyltransferase domain: EFB35010.1, EFB35011.1, EFB33941.1, EFB33942.1, EFB33943.1
Mixed, incl. MmeI-like, C-terminal domain, and DNA translocase activity: EFB36287.1, EFB36288.1, EFB36289.1, EFB36290.1, EFB36291.1, EFB34303.1, EFB33672.1, EFB33673.1, EFB33674.1, EFB33675.1, EFB33676.1, EFB33677.1
Mixed, incl. MmeI-like, C-terminal domain, and Abi-like protein: EFB34303.1, EFB33674.1, EFB33675.1, EFB33676.1, EFB33677.1
Ribonucleoside monophosphate biosynthetic process, and Carbamoyl-phosphate synthase, large subunit: EFB36879.1, EFB36320.1, pyrB, pyrI, pyrF, EFB36099.1, purC, EFB36113.1, pyrK, pyrD, EFB35806.1, carA, carB, pbuX, purD, purT, carB-2, EFB35503.1, pyrE, purE, purB, purL, purA, gltA, EFB34383.1
Mixed, incl. DNA translocase activity, and MmeI-like, C-terminal domain: EFB36287.1, EFB36288.1, EFB36289.1, EFB36290.1, EFB36291.1
Mostly uncharacterized, incl. AAA domain, and AAA ATPase domain: EFB34627.1, EFB34628.1, EFB34629.1, EFB34630.1, EFB34631.1, EFB34632.1, EFB34633.1, EFB34634.1, EFB34635.1, EFB34636.1, EFB34637.1, EFB34638.1, EFB34639.1, EFB34640.1, EFB34641.1, EFB34642.1
Mixed, incl. WG containing repeat, and Histidine metabolism: EFB34627.1, EFB34628.1, EFB34629.1, EFB34630.1, EFB34631.1
De novo IMP biosynthetic process: EFB36099.1, purC, EFB35806.1, purD, EFB35503.1, purE, purB, purL, purA, EFB34383.1
Mixed, incl. AAA domain, and AAA ATPase domain: EFB34636.1, EFB34637.1, EFB34638.1, EFB34639.1, EFB34640.1, EFB34641.1, EFB34642.1
De novo IMP biosynthetic process: EFB36099.1, purC, purD, purE, purL
Mixed, incl. BspA type Leucine rich repeat region, and Fimbrillin-like 1: EFB36861.1, EFB36862.1, EFB36863.1, EFB36864.1, EFB36865.1, EFB36725.1, EFB36726.1, EFB36727.1, EFB36728.1, EFB36729.1, EFB36730.1, EFB36731.1, EFB36732.1, EFB36733.1, EFB36734.1, EFB36735.1, EFB36736.1, EFB36737.1, EFB36738.1, EFB36740.1, EFB36741.1, EFB36742.1, EFB36743.1, EFB36744.1, EFB35723.1, EFB35725.1, EFB35726.1, EFB35727.1, EFB35728.1, EFB35091.1, EFB35006.1, EFB35007.1, EFB35008.1, EFB34343.1, EFB34295.1, EFB34225.1, EFB34226.1, EFB34227.1
Mixed, incl. BspA type Leucine rich repeat region, and Fimbrillin-like 1: EFB36861.1, EFB36862.1, EFB36863.1, EFB36864.1, EFB36865.1, EFB36725.1, EFB36726.1, EFB36727.1, EFB36728.1, EFB36729.1, EFB36730.1, EFB36731.1, EFB36732.1, EFB36733.1, EFB36734.1, EFB36735.1, EFB36736.1, EFB36737.1, EFB36738.1, EFB36740.1, EFB36741.1, EFB36742.1, EFB36743.1, EFB36744.1, EFB35091.1, EFB35006.1, EFB35007.1, EFB35008.1, EFB34343.1, EFB34295.1, EFB34225.1, EFB34226.1, EFB34227.1
Mixed, incl. BspA type Leucine rich repeat region, and Fimbrillin-like 1: EFB36861.1, EFB36862.1, EFB36863.1, EFB36864.1, EFB36865.1, EFB36740.1, EFB36741.1, EFB36742.1, EFB36743.1, EFB36744.1, EFB35091.1, EFB35006.1, EFB35007.1, EFB35008.1, EFB34343.1, EFB34295.1, EFB34225.1, EFB34226.1, EFB34227.1
BspA type Leucine rich repeat region, and Fimbrillin-like 1: EFB36861.1, EFB36862.1, EFB36863.1, EFB36864.1, EFB36865.1, EFB36740.1, EFB36741.1, EFB36742.1, EFB36743.1, EFB36744.1, EFB35091.1, EFB35007.1, EFB34343.1, EFB34295.1
BspA type Leucine rich repeat region, and FMN binding: EFB36740.1, EFB36741.1, EFB36742.1, EFB36743.1, EFB36744.1
Fimbrillin-like, and Fimbrium subunit FimB/Mfa2/Mfa3: EFB36861.1, EFB36862.1, EFB36863.1, EFB36864.1, EFB36865.1
Mostly uncharacterized, incl. Fido domain-containing protein, and Eco57I restriction-modification methylase: EFB36725.1, EFB36726.1, EFB36727.1, EFB36728.1, EFB36729.1, EFB36730.1, EFB36731.1, EFB36732.1, EFB36733.1, EFB36734.1, EFB36735.1, EFB36736.1, EFB36737.1, EFB36738.1
Mixed, incl. Fido domain-containing protein, and HNH endonuclease: EFB36726.1, EFB36727.1, EFB36728.1, EFB36729.1, EFB36730.1, EFB36731.1
Mixed, incl. Eco57I restriction-modification methylase, and WYL domain: EFB36733.1, EFB36734.1, EFB36735.1, EFB36736.1, EFB36737.1, EFB36738.1
Mixed, incl. Papain-like cysteine peptidase superfamily, and Iron coordination entity transport: EFB35723.1, EFB35725.1, EFB35726.1, EFB35727.1, EFB35728.1
Mixed, incl. Response to pH, and ABC-transporter extension domain: EFB35911.1, EFB35912.1, EFB35913.1, EFB36142.1, EFB34393.1
Mixed, incl. Cytoskeletal motor activity, and Endonuclease activity: EFB36866.1, EFB36927.1, EFB36624.1, EFB36370.1, EFB36371.1, dcm, dcm-2, EFB36374.1, EFB36375.1, EFB36376.1, EFB36377.1, EFB36378.1, EFB35709.1, EFB35710.1, EFB35711.1, EFB35712.1, vsr, EFB35810.1, EFB35811.1, EFB35873.1, EFB35073.1, EFB35074.1, EFB35075.1, EFB35076.1, EFB35077.1, EFB35095.1, EFB35096.1, EFB35098.1, EFB35099.1, EFB34990.1, EFB34991.1, EFB34853.1, EFB34864.1, EFB34865.1, EFB34866.1, EFB34867.1, EFB34869.1, EFB34671.1, EFB34702.1, EFB34491.1, EFB34492.1, EFB34493.1, EFB34342.1, EFB34291.1, EFB34106.1, EFB34109.1, EFB34110.1, EFB34111.1, EFB34112.1, EFB34113.1, EFB34041.1, EFB33883.1, EFB33884.1, EFB33885.1, EFB33886.1, EFB33887.1, EFB33888.1, EFB33679.1, EFB33682.1
Mixed, incl. Cytoskeletal motor activity, and NE0471-like, N-terminal: EFB36866.1, EFB36927.1, EFB36624.1, EFB36370.1, EFB36371.1, dcm, dcm-2, EFB36374.1, EFB36375.1, EFB36376.1, EFB36377.1, EFB36378.1, EFB35709.1, EFB35710.1, EFB35711.1, EFB35712.1, vsr, EFB35810.1, EFB35811.1, EFB35873.1, EFB35073.1, EFB35074.1, EFB35075.1, EFB35076.1, EFB35077.1, EFB35095.1, EFB35096.1, EFB35098.1, EFB35099.1, EFB34990.1, EFB34991.1, EFB34853.1, EFB34864.1, EFB34865.1, EFB34866.1, EFB34867.1, EFB34869.1, EFB34671.1, EFB34702.1, EFB34491.1, EFB34492.1, EFB34493.1, EFB34342.1, EFB34291.1, EFB34106.1, EFB34041.1, EFB33883.1, EFB33884.1, EFB33885.1, EFB33886.1, EFB33887.1, EFB33888.1, EFB33679.1, EFB33682.1
Mixed, incl. Cytoskeletal motor activity, and Recombination-promoting nuclease RpnA: EFB36866.1, EFB36927.1, EFB36624.1, EFB35873.1, EFB35073.1, EFB35074.1, EFB35075.1, EFB35076.1, EFB35077.1, EFB34990.1, EFB34991.1, EFB34853.1, EFB34864.1, EFB34865.1, EFB34866.1, EFB34867.1, EFB34869.1, EFB34671.1, EFB34702.1, EFB34342.1, EFB34291.1, EFB34106.1, EFB34041.1, EFB33679.1, EFB33682.1
Cytoskeletal motor activity, and Recombination-promoting nuclease RpnA: EFB36866.1, EFB36927.1, EFB36624.1, EFB35873.1, EFB34990.1, EFB34991.1, EFB34853.1, EFB34864.1, EFB34865.1, EFB34866.1, EFB34867.1, EFB34869.1, EFB34671.1, EFB34702.1, EFB34342.1, EFB34291.1, EFB34106.1, EFB34041.1, EFB33679.1, EFB33682.1
Cytoskeletal motor activity, and Cilium or flagellum-dependent cell motility: EFB36866.1, EFB36927.1, EFB36624.1, EFB35873.1, EFB34853.1, EFB34671.1, EFB34702.1, EFB34342.1, EFB34291.1, EFB34106.1, EFB34041.1, EFB33679.1, EFB33682.1
Cytoskeletal motor activity, and Cilium or flagellum-dependent cell motility: EFB36866.1, EFB36927.1, EFB36624.1, EFB35873.1, EFB34671.1, EFB34342.1, EFB34041.1
Cytoskeletal motor activity: EFB34853.1, EFB34702.1, EFB34291.1, EFB34106.1, EFB33679.1, EFB33682.1
Mixed, incl. Dihydrofolate reductase activity, and Positive regulation of molecular function: EFB34864.1, EFB34865.1, EFB34866.1, EFB34867.1, EFB34869.1
Mixed, incl. AAA ATPase domain, and Nucleotide metabolism: EFB35073.1, EFB35074.1, EFB35075.1, EFB35076.1, EFB35077.1
Mixed, incl. NE0471-like, N-terminal, and Toxin-antitoxin complex: EFB36370.1, EFB36371.1, dcm, dcm-2, EFB36374.1, EFB36375.1, EFB36376.1, EFB36377.1, EFB36378.1, EFB35709.1, EFB35710.1, EFB35711.1, EFB35712.1, vsr, EFB35810.1, EFB35811.1, EFB34491.1, EFB34492.1, EFB34493.1, EFB33883.1, EFB33884.1, EFB33885.1, EFB33886.1, EFB33887.1, EFB33888.1
Mixed, incl. Toxin-antitoxin complex, and C-5 cytosine methyltransferase: EFB36371.1, dcm, dcm-2, EFB36374.1, EFB36375.1, EFB36376.1, EFB36377.1, EFB36378.1, EFB35709.1, EFB35710.1, EFB35711.1, EFB35712.1, vsr
Mixed, incl. C-5 cytosine methyltransferase, and N-6 DNA Methylase: EFB36371.1, dcm, dcm-2, EFB36374.1, EFB36375.1, EFB36376.1, EFB36377.1, EFB36378.1
Restriction endonuclease type II-like, and Toxin-antitoxin complex: EFB35709.1, EFB35710.1, EFB35711.1, EFB35712.1, vsr
